Organism: Photorhabdus australis subsp. thailandensis. Proteins placed by automatic annotation (unreviewed entries).

Sub-pathway: 7,8-diaminononanoate from 8-amino-7-oxononanoate (SAM route)
Step 1 of 1: adenosylmethionine--8-amino-7-oxononanoate transaminase (EC 2.6.1.62). Genes: bioA (Ppb6_02928, A0A1C0U1M4)
  (8S)-8-amino-7-oxononanoate + S-adenosyl-L-methionine = S-adenosyl-4-methylsulfanyl-2-oxobutanoate + (7R,8S)-7,8-diammoniononanoate [RHEA:16861]

Sub-pathway: biotin from 7,8-diaminononanoate
Step 1 of 2: dethiobiotin synthase (EC 6.3.3.3). Genes: bioD1_2 (Ppb6_02932, A0A1C0U1K1), bioD1_1 (Ppb6_00689, A0A1C0U7R0)
  (7R,8S)-7,8-diammoniononanoate + CO2 + ATP = (4R,5S)-dethiobiotin + ADP + phosphate + 3 H(+) [RHEA:15805]
Step 2 of 2: biotin synthase (EC 2.8.1.6). Genes: bioB (Ppb6_02929, A0A1C0U1M6)
  (4R,5S)-dethiobiotin + (sulfur carrier)-SH + 2 reduced [2Fe-2S]-[ferredoxin] + 2 S-adenosyl-L-methionine = (sulfur carrier)-H + biotin + 2 5'-deoxyadenosine + 2 L-methionine + 2 oxidized [2Fe-2S]-[ferredoxin] [RHEA:22060]

Not placed at a step:
Member: enoyl-[acyl-carrier-protein] reductase (NADH) (EC 1.3.1.9). Genes: fabI (Ppb6_01821, A0A1C0U4T0)
  a 2,3-saturated acyl-[ACP] + NAD(+) = a (2E)-enoyl-[ACP] + NADH + H(+) [RHEA:10240]
Member: malonyl-[acyl-carrier protein] O-methyltransferase (EC 2.1.1.197). Genes: bioC (Ppb6_02931, A0A1C0U1R7)
  malonyl-[ACP] + S-adenosyl-L-methionine = malonyl-[ACP] methyl ester + S-adenosyl-L-homocysteine [RHEA:17105]
Member: 8-amino-7-oxononanoate synthase (EC 2.3.1.47). Genes: bioF (Ppb6_02930, A0A1C0U1Q0)
  6-carboxyhexanoyl-[ACP] + L-alanine + H(+) = (8S)-8-amino-7-oxononanoate + holo-[ACP] + CO2 [RHEA:42288]
Member: pimeloyl-[acyl-carrier protein] methyl ester esterase (EC 3.1.1.85). Genes: bioH_2 (Ppb6_00589, A0A1C0U8N3), bioH_1 (Ppb6_00581, A0A1C0U8N9)
  6-carboxyhexanoyl-[ACP] methyl ester + H2O = 6-carboxyhexanoyl-[ACP] + methanol + H(+) [RHEA:42700]

Pathway: biotin biosynthesis (cofactor biosynthesis) in Photorhabdus australis subsp. thailandensis.
